Organism: Cucumis sativus
Source: MapMan bin assignment (MapMan store resource 536)

Genes assigned to this bin (1):
- csav3_5g001310

MapMan bin: Protein modification > phosphorylation > TKL protein kinase superfamily > receptor-like protein kinase (RLCK-XIII)
Identifier: 18.4.1.43
Parent bin: Protein modification > phosphorylation > TKL protein kinase superfamily
